# RNA processing > organelle machinery > pre-mRNA splicing > plastidial RNA splicing > splicing factor (CFM3)

Organism: Triticum turgidum
Source: MapMan bin assignment (PLAZA 5.0)

Genes assigned to this bin (2):
- TRITD4Av1G105070
- TRITD4Bv1G084630

Identifier: 16.11.4.1.3
Parent bin: RNA processing > organelle machinery > pre-mRNA splicing > plastidial RNA splicing
